Lipopolysaccharide Biosynthesis / Recycling in Acinetobacter nectaris CIP 110549
Subsystem of EMBL GEMs Acinetobacter nectaris CIP 110549, a genome-scale metabolic model of Acinetobacter nectaris CIP 110549. It holds 17 reactions and 15 genes.
The model file names no subsystems; reactions are grouped by the subsystem or pathway that their identifiers have in BiGG, VMH, KEGG or MetaCyc, so a group may be only a fragment of its pathway.

1. 3-deoxy -D-manno-octulosonic -acid 8-phosphate synthase, EC 2.5.1.55
   D-Arabinose 5-phosphate + H2O + Phosphoenolpyruvate → 3-Deoxy-D-manno-octulosonate 8-phosphate + Phosphate  (cytosol)
   Genes: WP_023272447.1

2. 3-deoxy-manno-octulosonate-8-phosphatase, EC 3.1.3.45
   H2O + 3-Deoxy-D-manno-octulosonate 8-phosphate → 3-Deoxy-D-manno-2-octulosonate + Phosphate  (cytosol)
   Genes: WP_023272224.1

3. 3-deoxy-manno-octulosonate cytidylyltransferase, EC 2.7.7.38
   CTP + 3-Deoxy-D-manno-2-octulosonate → CMP-3-deoxy-D-manno-octulosonate + Diphosphate  (cytosol)
   Genes: WP_023272094.1

4. 3-deoxy-D-manno-octulosonic acid transferase, EC 2.4.99.12
   CMP-3-deoxy-D-manno-octulosonate + 2,3,2'3'-Tetrakis(beta-hydroxymyristoyl)-D-glucosaminyl-1,6-beta-D-glucosamine 1,4'-bisphosphate → CMP + H+ + KDO-lipid IV(A)  (cytosol)
   Genes: WP_040331965.1

5. 3-deoxy-D-manno-octulosonic acid transferase, EC 2.4.99.13
   CMP-3-deoxy-D-manno-octulosonate + KDO-lipid IV(A) → CMP + H+ + KDO(2)-lipid IV(A)  (cytosol)
   Genes: WP_040331965.1

6. Endotoxin Synthesis (lauroyl transferase), EC 2.3.1.241
   Dodecanoyl-ACP (n-C12:0ACP) + KDO(2)-lipid IV(A) → Acyl carrier protein + KDO(2)-lipid IV(A) with laurate  (cytosol)
   Genes: WP_023273421.1 or WP_040332187.1

7. UDP-N-acetylglucosamine acyltransferase, EC 2.3.1.129
   (R)-3-Hydroxytetradecanoyl-[acyl-carrier protein] + UDP-N-acetyl-D-glucosamine ⇌ Acyl carrier protein + UDP-3-O-(3-hydroxytetradecanoyl)-N-acetylglucosamine  (cytosol)
   Genes: WP_023271967.1 or (WP_023271967.1 and WP_023273712.1)

8. UDP-3-O-acetylglucosamine deacetylase, EC 3.5.1.108
   H2O + UDP-3-O-(3-hydroxytetradecanoyl)-N-acetylglucosamine → Acetate + UDP-3-O-(3-hydroxytetradecanoyl)-D-glucosamine  (cytosol)
   Genes: WP_023273206.1

9. UDP-3-O-(3-hydroxymyristoyl)glucosamine acyltransferase, EC 2.3.1.191
   (R)-3-Hydroxytetradecanoyl-[acyl-carrier protein] + UDP-3-O-(3-hydroxytetradecanoyl)-D-glucosamine → Acyl carrier protein + H+ + UDP-2,3-bis(3-hydroxytetradecanoyl)glucosamine  (cytosol)
   Genes: WP_023271965.1

10. Lipid A disaccaride synthase, EC 2.4.1.182
   2,3-Bis(3-hydroxytetradecanoyl)-beta-D-glucosaminyl 1-phosphate + UDP-2,3-bis(3-hydroxytetradecanoyl)glucosamine → H+ + Lipid A Disaccharide + UDP  (cytosol)
   Genes: WP_040331797.1

11. Tetraacyldisaccharide 4'kinase, EC 2.7.1.130
   ATP + Lipid A Disaccharide → ADP + H+ + 2,3,2'3'-Tetrakis(beta-hydroxymyristoyl)-D-glucosaminyl-1,6-beta-D-glucosamine 1,4'-bisphosphate  (cytosol)
   Genes: WP_023272095.1

12. UDP-sugar hydrolase, EC 3.6.1.54
   H2O + UDP-2,3-bis(3-hydroxytetradecanoyl)glucosamine → 2 H+ + 2,3-Bis(3-hydroxytetradecanoyl)-beta-D-glucosaminyl 1-phosphate + UMP  (cytosol)
   Genes: WP_023272346.1

13. Endotoxin Synthesis (myristoyl transferase), EC 2.3.1.243
   KDO(2)-lipid IV(A) with laurate + Myristoyl-ACP (n-C14:0ACP) → Acyl carrier protein + KDO(2)-lipid (A)  (cytosol)

14. Lipid A transport via ABC system (periplasm)
   ATP [cytosol] + H2O [cytosol] + KDO(2)-lipid (A) [cytosol] → ADP [cytosol] + H+ [cytosol] + Phosphate [cytosol] + KDO(2)-lipid (A) [periplasm]
   Genes: WP_023272026.1

15. Phosphoethanolamine transferase (c-C16:1)
   KDO(2)-lipid (A) + Phosphatidylethanolamine (dihexadec-9enoyl, n-C16:1) → 1,2-Diacyl-sn-glycerol (dihexadec-9-enoyl, n-C16:1) + Phosphoethanolamine KDO(2)-lipid (A)  (periplasm)
   Genes: WP_023272548.1

16. Phosphoethanolamine lipid A transport via vector (periplasm to extracellular)
   Phosphoethanolamine KDO(2)-lipid (A) [periplasm] → Phosphoethanolamine KDO(2)-lipid (A) [extracellular space]

17. Phosphoethanolamine transferase (c-C16:1)
   KDO(2)-lipid (A) + Phosphatidylethanolamine (dioctadec-11-enoyl, n-C18:1) → 1,2-Diacyl-sn-glycerol (dioctadec-11-enoyl, n-C18:1) + Phosphoethanolamine KDO(2)-lipid (A)  (periplasm)
   Genes: WP_023272548.1